A KEGG organism pathway
Organism: Tigriopus californicus (tidepool copepod) (Eukaryotes > Animals > other Arthropods > Crustaceans)
Projected from a reference pathway through KEGG orthologs, so not all of it need apply to this organism.
Only part of this genome's gene assignments is listed here.

Genes
  131887487: DNA polymerase lambda [K03512; EC 2.7.7.7, 4.2.99.-]
  Fen1 (131877210): flap endonuclease-1 [K04799; EC 3.1.-.-]
  131886188: DNA ligase 4 [K10777; EC 6.5.1.1]
  mre11 (131881395): double-strand break repair protein MRE11 [K10865]
  rad50 (131888313): DNA repair protein RAD50 [K10866; EC 3.6.-.-]
  Irbp (131888392): X-ray repair cross-complementing protein 6-like [K10884]
  Ku80 (131884311): ATP-dependent DNA helicase 2 subunit 2 [K10885]
  131886075: DNA cross-link repair 1C protein [K10887; EC 3.1.-.-]

Name of this pathway: Non-homologous end-joining - Tigriopus californicus (tidepool copepod)
KEGG pathway tcf03450
Class: Genetic Information Processing > Replication and repair

Nonhomologous end joining (NHEJ) eliminates DNA double-strand breaks (DSBs) by direct ligation. NHEJ involves binding of the KU heterodimer to double-stranded DNA ends, recruitment of DNA-PKcs (MRX complex in yeast), processing of ends, and recruitment of the DNA ligase IV (LIG4)-XRCC4 complex, which brings about ligation. A recent study shows that bacteria accomplish NHEJ using just two proteins (Ku and DNA ligase), whereas eukaryotes require many factors. NHEJ repairs DSBs at all stages of the cell cycle, bringing about the ligation of two DNA DSBs without the need for sequence homology, and so is error-prone.
